# Ubiquinone and other terpenoid-quinone biosynthesis - Alloactinosynnema sp. L-07
KEGG pathway alo00130
Organism: Alloactinosynnema sp. L-07 (Prokaryotes > Bacteria > Actinomycetota > Alloactinosynnema)
Genes are placed on KEGG's reference pathway by orthology. The organism may not use every step.
Class: Metabolism > Metabolism of cofactors and vitamins

Menaquinone biosynthesis, chorismate (+ polyprenyl-PP) => menaquinol (module M00116, partly present):
1. Chorismate <=> Isochorismate (R01717, EC 5.4.4.2). Catalysed by isochorismate synthase: CRK61360.
2. Isochorismate => 2-Succinyl-5-enolpyruvyl-6-hydroxy-3-cyclohexene-1-carboxylate. Isochorismate + 2-Oxoglutarate <=> 2-Succinyl-5-enolpyruvyl-6-hydroxy-3-cyclohexene-1-carboxylate + CO2 (R08165, EC 2.2.1.9). Catalysed by 2-succinyl-5-enolpyruvyl-6-hydroxy-3-cyclohexene-1-carboxylate synthase: CRK60152.
3. 2-Succinyl-5-enolpyruvyl-6-hydroxy-3-cyclohexene-1-carboxylate => (1R,6R)-6-Hydroxy-2-succinylcyclohexa-2,4-diene-1-carboxylate. Reaction R08166. No gene is listed for this step.
4. (1R,6R)-6-Hydroxy-2-succinylcyclohexa-2,4-diene-1-carboxylate => 2-Succinylbenzoate. 2-Succinylbenzoate + H2O <=> (1R,6R)-6-Hydroxy-2-succinylcyclohexa-2,4-diene-1-carboxylate (R04031, EC 4.2.1.113). Catalysed by o-succinylbenzoate synthase: CRK57283, CRK61263, CRK62001.
5. 2-Succinylbenzoate => 2-Succinylbenzoyl-CoA. ATP + 2-Succinylbenzoate + CoA <=> AMP + Diphosphate + 2-Succinylbenzoyl-CoA (R04030, EC 6.2.1.26). Catalysed by o-succinylbenzoate---CoA ligase: CRK60156.
6. 2-Succinylbenzoyl-CoA <=> 1,4-Dihydroxy-2-naphthoyl-CoA. 2-Succinylbenzoyl-CoA <=> 1,4-Dihydroxy-2-naphthoyl-CoA + H2O (R07263, EC 4.1.3.36). Catalysed by naphthoate synthase: CRK60154.
7. 1,4-Dihydroxy-2-naphthoyl-CoA => 1,4-Dihydroxy-2-naphthoate. Reaction R07262. No gene is listed for this step.
8. 1,4-Dihydroxy-2-naphthoate + all-trans-Polyprenyl diphosphate => Demethylmenaquinol. all-trans-Polyprenyl diphosphate + 1,4-Dihydroxy-2-naphthoate <=> Demethylmenaquinol + Diphosphate + CO2 (R10757, EC 2.5.1.74). Catalysed by 1,4-dihydroxy-2-naphthoate polyprenyltransferase: CRK60161.
9. Demethylmenaquinol => Menaquinol. Demethylmenaquinol + S-Adenosyl-L-methionine <=> Menaquinol + S-Adenosyl-L-homocysteine (R09736, EC 2.1.1.163). Catalysed by demethylmenaquinone methyltransferase / 2-methoxy-6-polyprenyl-1,4-benzoquinol methylase: CRK60138.

Further reactions:
* gamma-Tocopherol => alpha-Tocopherol. S-Adenosyl-L-methionine + gamma-Tocopherol <=> S-Adenosyl-L-homocysteine + alpha-Tocopherol (R07236, EC 2.1.1.95). Catalysed by tocopherol O-methyltransferase: CRK55118.
* delta-Tocopherol => beta-Tocopherol. delta-Tocopherol + S-Adenosyl-L-methionine <=> beta-Tocopherol + S-Adenosyl-L-homocysteine (R07504, EC 2.1.1.95). Catalysed by tocopherol O-methyltransferase: CRK55118.
* gamma-Tocotrienol => alpha-Tocotrienol. S-Adenosyl-L-methionine + gamma-Tocotrienol <=> S-Adenosyl-L-homocysteine + alpha-Tocotrienol (R10491, EC 2.1.1.95). Catalysed by tocopherol O-methyltransferase: CRK55118.
* delta-Tocotrienol => beta-Tocotrienol. S-Adenosyl-L-methionine + delta-Tocotrienol <=> S-Adenosyl-L-homocysteine + beta-Tocotrienol (R10492, EC 2.1.1.95). Catalysed by tocopherol O-methyltransferase: CRK55118.
* 2-Methoxy-6-all-trans-polyprenyl-1,4-benzoquinol => 5-Methoxy-2-methyl-3-(all-trans-polyprenyl)benzene-1,4-diol. S-Adenosyl-L-methionine + 2-Methoxy-6-all-trans-polyprenyl-1,4-benzoquinol <=> S-Adenosyl-L-homocysteine + 5-Methoxy-2-methyl-3-(all-trans-polyprenyl)benzene-1,4-diol (R09737, EC 2.1.1.201). Catalysed by demethylmenaquinone methyltransferase / 2-methoxy-6-polyprenyl-1,4-benzoquinol methylase: CRK60138.
* 4-Hydroxy-3-polyprenylbenzoate => 2-Polyprenylphenol. 2-Polyprenylphenol + CO2 <=> 4-Hydroxy-3-polyprenylbenzoate (R04985, EC 4.1.1.98). Catalysed by flavin prenyltransferase: CRK58160.
* 2-Polyprenyl-6-hydroxyphenol => 2-Polyprenyl-6-methoxyphenol. 2-Polyprenyl-6-hydroxyphenol + S-Adenosyl-L-methionine <=> 2-Polyprenyl-6-methoxyphenol + S-Adenosyl-L-homocysteine (R08769, EC 2.1.1.222). Catalysed by 2-polyprenyl-6-hydroxyphenyl methylase / 3-demethylubiquinone-9 3-methyltransferase: CRK55111.
* 3-Demethylubiquinol => Ubiquinol. S-Adenosyl-L-methionine + 3-Demethylubiquinol <=> S-Adenosyl-L-homocysteine + Ubiquinol (R12657, EC 2.1.1.64). Catalysed by 2-polyprenyl-6-hydroxyphenyl methylase / 3-demethylubiquinone-9 3-methyltransferase: CRK55111.
* 3-(4-Hydroxyphenyl)pyruvate => Homogentisate. 3-(4-Hydroxyphenyl)pyruvate + Oxygen <=> Homogentisate + CO2 (R02521, EC 1.13.11.27). Catalysed by 4-hydroxyphenylpyruvate dioxygenase: CRK61575.
* 2-Polyprenyl-6-methoxy-1,4-benzoquinone + S-Adenosyl-L-methionine <=> 2-Polyprenyl-3-methyl-6-methoxy-1,4-benzoquinone + S-Adenosyl-L-homocysteine (R08774). Catalysed by demethylmenaquinone methyltransferase / 2-methoxy-6-polyprenyl-1,4-benzoquinol methylase: CRK60138.
